# Naphthalene degradation - Rhodoferax ferrireducens
KEGG pathway rfr00626
Organism: Rhodoferax ferrireducens (Prokaryotes > Bacteria > Betaproteobacteria > Rhodoferax)
The steps and any description are KEGG's general ones. This genome's genes are matched to them by orthology.
Class: Metabolism > Xenobiotics biodegradation and metabolism

[Reactions]
  1-Hydroxymethylnaphthalene => 1-Naphthaldehyde. 1-Hydroxymethylnaphthalene + NAD+ <=> 1-Naphthaldehyde + NADH + H+ (R06917, EC 1.1.1.1). Catalysed by S-(hydroxymethyl)glutathione dehydrogenase / alcohol dehydrogenase: Rfer_0121; alcohol dehydrogenase: Rfer_2865.
  (2-Naphthyl)methanol => 2-Naphthaldehyde. (2-Naphthyl)methanol + NAD+ <=> 2-Naphthaldehyde + NADH + H+ (R06927, EC 1.1.1.1). Catalysed by S-(hydroxymethyl)glutathione dehydrogenase / alcohol dehydrogenase: Rfer_0121; alcohol dehydrogenase: Rfer_2865.
